Arginine and proline metabolism - Chanodichthys erythropterus (predatory carp)
KEGG pathway cery00330
Organism: Chanodichthys erythropterus (predatory carp) (Eukaryotes > Animals > Fishes > Cypriniformes)
Genes are placed on KEGG's reference pathway by orthology. The organism may not use every step.
Class: Metabolism > Amino acid metabolism

Proline metabolism (module M00972, complete in this genome)
Step 1: L-Ornithine <=> L-Glutamate 5-semialdehyde. L-Ornithine + 2-Oxoglutarate <=> L-Glutamate 5-semialdehyde + L-Glutamate (R00667, EC 2.6.1.13). Catalysed by ornithine--oxo-acid transaminase: oat (137007586).
Step 2: L-Glutamate 5-semialdehyde <=> (S)-1-Pyrroline-5-carboxylate. L-Glutamate 5-semialdehyde <=> (S)-1-Pyrroline-5-carboxylate + H2O (R03314). Non-enzymatic.
Step 3: (S)-1-Pyrroline-5-carboxylate <=> L-Proline. L-Proline + NAD+ <=> (S)-1-Pyrroline-5-carboxylate + NADH + H+ (R01248, EC 1.5.1.2). Catalysed by pyrroline-5-carboxylate reductase: pycr1a (137013466), pycr3 (137018641), pycr1b (137020932). Alternatively: L-Proline + NADP+ <=> (S)-1-Pyrroline-5-carboxylate + NADPH + H+ (R01251, EC 1.5.1.2). Catalysed by pyrroline-5-carboxylate reductase: pycr1a, pycr3, pycr1b.
Step 4: L-Proline => (S)-1-Pyrroline-5-carboxylate. L-Proline + Quinone <=> (S)-1-Pyrroline-5-carboxylate + Hydroquinone (R01253, EC 1.5.5.2). Catalysed by proline dehydrogenase: prodha (137013032), prodhb (137034461).

Creatine pathway (module M00047, complete in this genome)
Step 1: L-Arginine <=> Guanidinoacetate. L-Arginine + Glycine <=> L-Ornithine + Guanidinoacetate (R00565, EC 2.1.4.1). Catalysed by glycine amidinotransferase: gatm (137023009).
Step 2: Guanidinoacetate => Creatine. S-Adenosyl-L-methionine + Guanidinoacetate <=> S-Adenosyl-L-homocysteine + Creatine (R01883, EC 2.1.1.2). Catalysed by guanidinoacetate N-methyltransferase: gamt (137021210).
Step 3: Creatine => Phosphocreatine. ATP + Creatine <=> ADP + Phosphocreatine (R01881, EC 2.7.3.2). Catalysed by creatine kinase: ckmt1 (137014491), ckbb (137018349), ckba (137020415), ckmt2a (137028502), ckmt2b (137033629); creatine kinase M-type: ckmb (137004446), zgc:172076 (137027623), ckma (137035121).
Step 4: Phosphocreatine => Creatinine. Phosphocreatine <=> Creatinine + Orthophosphate (R07420). Non-enzymatic.

Proline biosynthesis, glutamate => proline (module M00015, complete in this genome)
Step 1: L-Glutamate => L-Glutamyl 5-phosphate. ATP + L-Glutamate <=> ADP + L-Glutamyl 5-phosphate (R00239, EC 2.7.2.11). Catalysed by delta-1-pyrroline-5-carboxylate synthetase: aldh18a1 (137007466).
Step 2: L-Glutamyl 5-phosphate => L-Glutamate 5-semialdehyde. L-Glutamate 5-semialdehyde + Orthophosphate + NADP+ <=> L-Glutamyl 5-phosphate + NADPH + H+ (R03313, EC 1.2.1.41). Catalysed by delta-1-pyrroline-5-carboxylate synthetase: aldh18a1.
Step 3: L-Glutamate 5-semialdehyde <=> (S)-1-Pyrroline-5-carboxylate. L-Glutamate 5-semialdehyde <=> (S)-1-Pyrroline-5-carboxylate + H2O (R03314). Non-enzymatic.
Step 4: (S)-1-Pyrroline-5-carboxylate <=> L-Proline. Reaction R01251 (pycr1a, pycr3, pycr1b), as in step 3 of module M00972.

Polyamine biosynthesis, arginine => ornithine => putrescine (module M00134, complete in this genome)
Step 1: L-Arginine => L-Ornithine. L-Arginine + H2O <=> L-Ornithine + Urea (R00551, EC 3.5.3.1). Catalysed by arginase: arg1 (137008357), arg2 (137020659).
Step 2: L-Ornithine => Putrescine. L-Ornithine <=> Putrescine + CO2 (R00670, EC 4.1.1.17). Catalysed by ornithine decarboxylase: odc1 (137006450).

GABA biosynthesis, eukaryotes, putrescine => GABA (module M00135, complete in this genome)
Step 1: Putrescine => N-Acetylputrescine. Reaction R01156. No gene is listed for this step.
Step 2: N-Acetylputrescine => N4-Acetylaminobutanal. N-Acetylputrescine + H2O + Oxygen <=> N4-Acetylaminobutanal + Ammonia + Hydrogen peroxide (R04025, EC 1.4.3.4). Catalysed by monoamine oxidase: si:ch211-127i16.2 (137029739), maoa (137035565).
Step 3: N4-Acetylaminobutanal => 4-Acetamidobutanoate. N4-Acetylaminobutanal + NAD+ + H2O <=> 4-Acetamidobutanoate + NADH + H+ (R05050, EC 1.2.1.3). Catalysed by aldehyde dehydrogenase (NAD+): aldh3a1 (137004295), aldh3a2a (137004296), aldh3a2b (137012183), aldh16a1 (137017586), 137034720; aldehyde dehydrogenase family 9 member A1: aldh9a1b (137003107), aldh9a1a.1 (137026346); aldehyde dehydrogenase family 7 member A1: aldh7a1 (137028978).
Step 4: 4-Acetamidobutanoate => 4-Aminobutanoate. Reaction R01987. No gene is listed for this step.

Polyamine biosynthesis, arginine => agmatine => putrescine => spermidine (module M00133, partly present)
Step 1: L-Arginine => Agmatine. Reaction R00566. No gene is listed for this step.
Step 2: Agmatine => Putrescine. Reaction R01157. No gene is listed for this step.
Step 3: New starting compound: S-Adenosyl-L-methionine => S-Adenosylmethioninamine. S-Adenosyl-L-methionine + H+ <=> S-Adenosylmethioninamine + CO2 (R00178, EC 4.1.1.50). Catalysed by S-adenosylmethionine decarboxylase: 137015709, 137016157.
Step 4: S-Adenosylmethioninamine + Putrescine => Spermidine. S-Adenosylmethioninamine + Putrescine <=> 5'-Methylthioadenosine + Spermidine (R01920, EC 2.5.1.16). Catalysed by spermidine synthase: srm (137009309).

Further reactions
- L-Glutamate 5-semialdehyde => L-Glutamate. L-Glutamate 5-semialdehyde + NADP+ + H2O <=> L-Glutamate + NADPH + H+ (R13148, EC 1.2.1.88). Catalysed by 1-pyrroline-5-carboxylate dehydrogenase: aldh4a1 (137020946).
- L-Arginine => N(omega)-Hydroxyarginine. L-Arginine + Oxygen + NADPH + H+ <=> N(omega)-Hydroxyarginine + NADP+ + H2O (R00558, EC 1.14.13.39). Catalysed by nitric-oxide synthase, brain: nos1 (137033562); nitric-oxide synthase, inducible: nos2b (137005498), nos2a (137033885).
- N(omega)-Hydroxyarginine => Nitric oxide. NADPH + 2 N(omega)-Hydroxyarginine + 2 Oxygen + H+ <=> NADP+ + 2 Nitric oxide + 2 L-Citrulline + 2 H2O (R00111, EC 1.14.13.39). Catalysed by nitric-oxide synthase, brain: nos1; nitric-oxide synthase, inducible: nos2b, nos2a.
- 4-Guanidinobutanoate <=> 4-Aminobutanoate. 4-Guanidinobutanoate + H2O <=> 4-Aminobutanoate + Urea (R01990, EC 3.5.3.7). Catalysed by taurocyamine/4-guanidinobutanoate/3-guanidinopropanoate hydrolase: agmat (137009247).
- 4-Aminobutanoate => 4-Guanidinobutanoate. L-Arginine + 4-Aminobutanoate <=> L-Ornithine + 4-Guanidinobutanoate (R01989, EC 2.1.4.1). Catalysed by glycine amidinotransferase: gatm.
- 4-Aminobutanoate => Homocarnosine. Homocarnosine + H2O <=> 4-Aminobutanoate + L-Histidine (R01992, EC 3.4.13.18). Catalysed by cytosolic nonspecific dipeptidase: cndp2 (137037795).
- Putrescine => 4-Aminobutyraldehyde. Putrescine + Oxygen + H2O <=> 4-Aminobutyraldehyde + Ammonia + Hydrogen peroxide (R01151, EC 1.4.3.22). Catalysed by diamine oxidase: aoc1 (137013972).
- 4-Aminobutyraldehyde => 4-Aminobutanoate. 4-Aminobutyraldehyde + NADP+ + H2O <=> 4-Aminobutanoate + NADPH + H+ (R01986, EC 1.2.1.3). Catalysed by aldehyde dehydrogenase (NAD+): aldh3a1, aldh3a2a, aldh3a2b, aldh16a1, 137034720; aldehyde dehydrogenase family 9 member A1: aldh9a1b, aldh9a1a.1; aldehyde dehydrogenase family 7 member A1: aldh7a1.
- 4-Aminobutyraldehyde => 4-Aminobutanoate. 4-Aminobutyraldehyde + NAD+ + H2O <=> 4-Aminobutanoate + NADH + H+ (R02549, EC 1.2.1.3). Catalysed by aldehyde dehydrogenase (NAD+): aldh3a1, aldh3a2a, aldh3a2b, aldh16a1, 137034720; aldehyde dehydrogenase family 9 member A1: aldh9a1b, aldh9a1a.1; aldehyde dehydrogenase family 7 member A1: aldh7a1.
- Putrescine => N-Acetylputrescine. Acetyl-CoA + Putrescine <=> CoA + N-Acetylputrescine (R01154, EC 2.3.1.57). Catalysed by diamine N-acetyltransferase: sat1b (137014276), 137030252, sat2b (137033553), sat1a.2 (137033775), 137034633.
- S-Adenosylmethioninamine + Spermidine => Spermine. S-Adenosylmethioninamine + Spermidine <=> 5'-Methylthioadenosine + Spermine (R02869, EC 2.5.1.22). Catalysed by spermine synthase: sms (137012662).
- L-Glutamate 5-semialdehyde => L-Glutamate. L-Glutamate 5-semialdehyde + NAD+ + H2O <=> L-Glutamate + NADH + H+ (R00245, EC 1.2.1.88). Catalysed by 1-pyrroline-5-carboxylate dehydrogenase: aldh4a1.
- (S)-1-Pyrroline-5-carboxylate => L-Glutamate. (S)-1-Pyrroline-5-carboxylate + NAD+ + 2 H2O <=> L-Glutamate + NADH + H+ (R00707, EC 1.2.1.88). Catalysed by 1-pyrroline-5-carboxylate dehydrogenase: aldh4a1.
- Hydroxyproline => L-1-Pyrroline-3-hydroxy-5-carboxylate. Hydroxyproline + Quinone <=> L-1-Pyrroline-3-hydroxy-5-carboxylate + Hydroquinone (R03295, EC 1.5.5.3). Catalysed by hydroxyproline dehydrogenase: prodh2 (137007768).
- L-1-Pyrroline-3-hydroxy-5-carboxylate => Hydroxyproline. Hydroxyproline + NAD+ <=> L-1-Pyrroline-3-hydroxy-5-carboxylate + NADH + H+ (R03291, EC 1.5.1.2). Catalysed by pyrroline-5-carboxylate reductase: pycr1a, pycr3, pycr1b.
- L-1-Pyrroline-3-hydroxy-5-carboxylate => Hydroxyproline. Hydroxyproline + NADP+ <=> L-1-Pyrroline-3-hydroxy-5-carboxylate + NADPH + H+ (R03293, EC 1.5.1.2). Catalysed by pyrroline-5-carboxylate reductase: pycr1a, pycr3, pycr1b.
- L-4-Hydroxyglutamate semialdehyde => L-erythro-4-Hydroxyglutamate. L-erythro-4-Hydroxyglutamate + NADH + H+ <=> L-4-Hydroxyglutamate semialdehyde + NAD+ + H2O (R05051, EC 1.2.1.88). Catalysed by 1-pyrroline-5-carboxylate dehydrogenase: aldh4a1.
- L-erythro-4-Hydroxyglutamate => (4R)-4-Hydroxy-2-oxoglutarate. L-erythro-4-Hydroxyglutamate + 2-Oxoglutarate <=> (4R)-4-Hydroxy-2-oxoglutarate + L-Glutamate (R05052, EC 2.6.1.1). Catalysed by aspartate aminotransferase, cytoplasmic: got1 (137020857), got1l1 (137027271); aspartate aminotransferase, mitochondrial: got2a (137023382), got2b (137031190).
- (4R)-4-Hydroxy-2-oxoglutarate => Glyoxylate + Pyruvate. (4R)-4-Hydroxy-2-oxoglutarate <=> Pyruvate + Glyoxylate (R00471, EC 4.1.3.16). Catalysed by 4-hydroxy-2-oxoglutarate aldolase: hoga1 (137028996).
- L-1-Pyrroline-3-hydroxy-5-carboxylate => L-erythro-4-Hydroxyglutamate. L-1-Pyrroline-3-hydroxy-5-carboxylate + NAD+ + 2 H2O <=> L-erythro-4-Hydroxyglutamate + NADH + H+ (R04444, EC 1.2.1.88). Catalysed by 1-pyrroline-5-carboxylate dehydrogenase: aldh4a1.
- L-1-Pyrroline-3-hydroxy-5-carboxylate => L-erythro-4-Hydroxyglutamate. L-1-Pyrroline-3-hydroxy-5-carboxylate + NADP+ + 2 H2O <=> L-erythro-4-Hydroxyglutamate + NADPH + H+ (R04445, EC 1.2.1.88). Catalysed by 1-pyrroline-5-carboxylate dehydrogenase: aldh4a1.
- D-Proline => 1-Pyrroline-2-carboxylate. D-Proline + Oxygen <=> 1-Pyrroline-2-carboxylate + Hydrogen peroxide (R02894, EC 1.4.3.3). Catalysed by D-amino-acid oxidase: 137016991, 137034016, 137034017, dao.3 (137034324).
- Peptide => L-Proline. Peptide + H2O <=> L-Proline + Peptide (R00135, EC 3.4.11.5). Catalysed by cytosol aminopeptidase: lap3 (137032677).
- trans-3-Hydroxy-L-proline => 1-Pyrroline-2-carboxylate. trans-3-Hydroxy-L-proline <=> 1-Pyrroline-2-carboxylate + H2O (R04374, EC 4.2.1.77). Catalysed by trans-L-3-hydroxyproline dehydratase: 137018876.

Modules complete in this genome
- Polyamine biosynthesis, arginine => ornithine => putrescine (M00134)
- GABA biosynthesis, eukaryotes, putrescine => GABA (M00135)
- Creatine pathway (M00047)
- Proline biosynthesis, glutamate => proline (M00015)
- Proline degradation, proline => glutamate (M00970)
- Proline metabolism (M00972)
